36807.3 (emmamglass/ProbioticsAndWomensHealth): Carotenoid biosynthesis
Organism: Microbacterium laevaniformans
4 reactions and 3 genes.
The model file names no subsystems; reactions are grouped by the subsystem or pathway that their identifiers have in BiGG, VMH, KEGG or MetaCyc, so a group may be only a fragment of its pathway.
The model names genes by KEGG entries, such as noo:FE634_21990. These are probably homologs, not this organism's own genes.

1. Prephytoene-Diphosphate Synthase (rxn27520_c), EC 2.5.1.32, 2.5.1.99
   2 Geranylgeranyl diphosphate → PPi + H+ + Prephytoene diphosphate  (cytosol)
   Genes: noo:FE634_21990 or mhos:CXR34_07605

2. Prephytoene-Diphosphate Synthase (rxn28890_c), EC 2.5.1.32
   Prephytoene diphosphate ⇌ 15-cis-Phytoene + PPi + H+  (cytosol)
   Genes: noo:FE634_21990 or mhos:CXR34_07605

3. PSase (rxn28382_c), EC 2.5.1.32
   Prephytoene diphosphate ⇌ Phytoene + PPi + H+  (cytosol)
   Genes: noo:FE634_21990 or mhos:CXR34_07605

4. Lycopene Beta-Cyclase (rxn26505_c), EC 5.5.1.19
   Lycopene → gamma-Carotene  (cytosol)
   Genes: cmh:VO01_14855

Genes: noo:FE634_21990, mhos:CXR34_07605, cmh:VO01_14855